# alpha-Linolenic acid metabolism - Athene noctua (little owl)
KEGG pathway anoc00592
Organism: Athene noctua (little owl) (Eukaryotes > Animals > Birds > Strigiformes)
Derived from the reference map by orthology, which does not show that the pathway is active here.
Only part of this genome's gene assignments is listed here.
Class: Metabolism > Lipid metabolism

[Reactions]
- OPC8-CoA => trans-2-Enoyl-OPC8-CoA. OPC8-CoA + FAD <=> trans-2-Enoyl-OPC8-CoA + FADH2 (R07888, EC 1.3.3.6). Catalysed by acyl-CoA oxidase: ACOX3 (141959978), ACOX1 (141967727).
- 3-Oxo-OPC8-CoA => OPC6-CoA. OPC6-CoA + Acetyl-CoA <=> CoA + 3-Oxo-OPC8-CoA (R07891, EC 2.3.1.16). Catalysed by acetyl-CoA acyltransferase 1: ACAA1 (141957804).
- OPC6-CoA => trans-2-Enoyl-OPC6-CoA. OPC6-CoA + FAD <=> trans-2-Enoyl-OPC6-CoA + FADH2 (R07892, EC 1.3.3.6). Catalysed by acyl-CoA oxidase: ACOX3, ACOX1.
- 3-Oxo-OPC6-CoA => OPC4-CoA. OPC4-CoA + Acetyl-CoA <=> CoA + 3-Oxo-OPC6-CoA (R07895, EC 2.3.1.16). Catalysed by acetyl-CoA acyltransferase 1: ACAA1.
- OPC4-CoA => trans-2-Enoyl-OPC4-CoA. OPC4-CoA + FAD <=> trans-2-Enoyl-OPC4-CoA + FADH2 (R07896, EC 1.3.3.6). Catalysed by acyl-CoA oxidase: ACOX3, ACOX1.
- 3-Oxo-OPC4-CoA => (+)-7-Isojasmonic acid CoA. (+)-7-Isojasmonic acid CoA + Acetyl-CoA <=> CoA + 3-Oxo-OPC4-CoA (R07899, EC 2.3.1.16). Catalysed by acetyl-CoA acyltransferase 1: ACAA1.
- (9Z,12Z,15Z)-Octadecatrienoic acid => Stearidonic acid. (9Z,12Z,15Z)-Octadecatrienoic acid + Reduced acceptor + Oxygen <=> Stearidonic acid + Acceptor + 2 H2O (R07861, EC 1.14.19.-). Catalysed by acyl-CoA 6-desaturase (Delta-6 desaturase): 141966100.
- Phosphatidylcholine => (9Z,12Z,15Z)-Octadecatrienoic acid. Phosphatidylcholine + H2O <=> 1-Acyl-sn-glycero-3-phosphocholine + (9Z,12Z,15Z)-Octadecatrienoic acid (R07859, EC 3.1.1.4). Catalysed by secretory phospholipase A2: PLA2G12A (141960274), PLA2G10 (141966722), PLA2G1B (141967529), PLA2G3 (141967602), PLA2G12B (141969070), 141969246, 141969361, 141969402, 141971013; phospholipase B1, membrane-associated: PLB1 (141956428); calcium-independent phospholipase A2: PLA2G6 (141959083).
